Organism: Flavivirga eckloniae. Proteins placed by automatic annotation (unreviewed entries).

Sub-pathway: protein N(6)-(lipoyl)lysine from octanoyl-[acyl-carrier-protein]
Step 1 of 2: lipoyl(octanoyl) transferase (EC 2.3.1.181). Genes: lipB (C1H87_07870, A0A2K9PNJ7)
  octanoyl-[ACP] + L-lysyl-[protein] = N(6)-octanoyl-L-lysyl-[protein] + holo-[ACP] + H(+) [RHEA:17665]
Step 2 of 2: lipoyl synthase (EC 2.8.1.8). Genes: lipA (C1H87_06515, A0A2K9PMV2)
  [[Fe-S] cluster scaffold protein carrying a second [4Fe-4S](2+) cluster] + N(6)-octanoyl-L-lysyl-[protein] + 2 oxidized [2Fe-2S]-[ferredoxin] + 2 S-adenosyl-L-methionine + 4 H(+) = [[Fe-S] cluster scaffold protein] + N(6)-[(R)-dihydrolipoyl]-L-lysyl-[protein] + 4 Fe(3+) + 2 hydrogen sulfide + 2 5'-deoxyadenosine + 2 L-methionine + 2 reduced [2Fe-2S]-[ferredoxin] [RHEA:16585]

Pathway: protein lipoylation via endogenous pathway (protein modification) in Flavivirga eckloniae.
